Organism: Halodesulfurarchaeum formicicum. Proteins placed by automatic annotation (unreviewed entries).

Sub-pathway: 5-aminolevulinate from L-glutamyl-tRNA(Glu)
Step 1 of 2: glutamyl-tRNA reductase (EC 1.2.1.70). Genes: hemA (HSR6_0128, A0A1J1A912)
  (S)-4-amino-5-oxopentanoate + tRNA(Glu) + NADP(+) = L-glutamyl-tRNA(Glu) + NADPH + H(+) [RHEA:12344]
Step 2 of 2: glutamate-1-semialdehyde 2,1-aminomutase (EC 5.4.3.8). Genes: hemL (HSR6_0061, A0A1J1AAE4)
  (S)-4-amino-5-oxopentanoate = 5-aminolevulinate [RHEA:14265]

Sub-pathway: coproporphyrinogen-III from 5-aminolevulinate
Step 1 of 4: porphobilinogen synthase (EC 4.2.1.24). Genes: hemB (HSR6_0063, A0A1D8S1N6)
  2 5-aminolevulinate = porphobilinogen + 2 H2O + H(+) [RHEA:24064]
Step 4 of 4: uroporphyrinogen decarboxylase (EC 4.1.1.37). Genes: hemE (HSR6_1410, A0A1J1AD85)
  uroporphyrinogen III + 4 H(+) = coproporphyrinogen III + 4 CO2 [RHEA:19865]

Pathway: protoporphyrin-IX biosynthesis (porphyrin-containing compound metabolism) in Halodesulfurarchaeum formicicum.
